RNA degradation - Sugiyamaella lignohabitans
KEGG pathway slb03018
Organism: Sugiyamaella lignohabitans (Eukaryotes > Fungi > Ascomycetes > Dipodascomycetes)
Projected from a reference pathway through KEGG orthologs, so not all of it need apply to this organism.
Class: Genetic Information Processing > Folding, sorting and degradation

## Interactions and regulation (reference wiring, genes placed by orthology)
- PAN2 binds PAN3.
- PAB1 activates PAN3 by binding.
- PAB1 activates POP2.

## Genes
- CSL4 (AWJ20_2620): Csl4p [K07573]
- RRP4 (AWJ20_372): Rrp4p [K03679]
- RRP40 (AWJ20_3659): Rrp40p [K03681]
- RRP43 (AWJ20_1034): Rrp43p [K12586]
- MTR3 (AWJ20_3112): Mtr3p [K12587]
- RRP42 (AWJ20_1316): Rrp42p [K12589]
- SKI6 (AWJ20_705): Ski6p [K11600]
- RRP46 (AWJ20_5133): Rrp46p [K12590]
- RRP45 (AWJ20_237): exosome non-catalytic core subunit RRP45 [K03678]
- DIS3 (AWJ20_4955): exosome catalytic subunit DIS3 [K12585; EC 3.1.13.-]
- RRP6 (AWJ20_3361): exosome nuclease subunit RRP6 [K12591; EC 3.1.13.-]
- AWJ20_220: DNA-binding protein C1D [K12592]
- AIR1 (AWJ20_5049): Air1p [K12597]
- MTR4 (AWJ20_4263): ATP-dependent RNA helicase MTR4 [K12598; EC 5.6.2.6]
- SKI3 (AWJ20_2730): SKI complex subunit tetratricopeptide repeat protein SKI3 [K12600]
- SKI8 (AWJ20_4956): SKI complex subunit WD repeat protein SKI8 [K12601]
- CCR4 (AWJ20_4664): CCR4-NOT core exoribonuclease subunit CCR4 [K12603; EC 3.1.13.4]
- CDC39 (AWJ20_3429): CCR4-NOT core subunit CDC39 [K12604]
- NOT3 (AWJ20_3019): CCR4-NOT core subunit NOT3 [K12580]
- MOT2 (AWJ20_998): CCR4-NOT core ubiquitin-protein ligase subunit MOT2 [K10643; EC 2.3.2.27]
- POP2 (AWJ20_3717): CCR4-NOT core DEDD family RNase subunit POP2 [K12581]
- CAF40 (AWJ20_66): CCR4-NOT core subunit CAF40 [K12606]
- CAF16 (AWJ20_2867): putative ATP-binding cassette family ATPase CAF16 [K12608]
- SKG3 (AWJ20_3074): Skg3p [K12609]
- PAB1 (AWJ20_4074): polyadenylate-binding protein [K13126]
- PAB1 (AWJ20_5077): polyadenylate-binding protein [K13126]
- PAN2 (AWJ20_2095): Pan2p [K12571; EC 3.1.13.4]
- PAN3 (AWJ20_4963): Pan3p [K12572]
- DCP1 (AWJ20_3046): Dcp1p [K12612]
- DHH1 (AWJ20_311): DExD/H-box ATP-dependent RNA helicase DHH1 [K12614; EC 5.6.2.7]
- EDC3 (AWJ20_2907): Edc3p [K12615]
- PAT1 (AWJ20_3902): Pat1p [K12617]
- XRN1 (AWJ20_379): chromatin-binding exonuclease XRN1 [K12618; EC 3.1.13.-]
- RAT1 (AWJ20_5114): ssRNA exonuclease RAT1 [K12619; EC 3.1.13.-]
- ENO1 (AWJ20_1925): phosphopyruvate hydratase ENO1 [K01689; EC 4.2.1.11]
- PFK2 (AWJ20_1386): 6-phosphofructokinase subunit beta [K00850; EC 2.7.1.11]
- SSC1 (AWJ20_5168): Hsp70 family ATPase SSC1 [K04043]
- HSP60 (AWJ20_1582): chaperone ATPase HSP60 [K04077; EC 5.6.1.7]
